A KEGG organism pathway
Organism: Marinobacterium sp. LSUCC0821 (Prokaryotes > Bacteria > other Gammaproteobacteria > Marinobacterium)
Projected from a reference pathway through KEGG orthologs, so not all of it need apply to this organism.
Only part of this genome's gene assignments is listed here.

[Reaction sequence 1]
(1) D-Glucose 1-phosphate => dTDP-glucose. dTTP + D-Glucose 1-phosphate <=> Diphosphate + dTDP-glucose (R02328, EC 2.7.7.24). Catalysed by glucose-1-phosphate thymidylyltransferase: rfbA (HH196_11075).
(2) dTDP-glucose => dTDP-4-oxo-6-deoxy-D-glucose. dTDP-glucose <=> dTDP-4-oxo-6-deoxy-D-glucose + H2O (R06513, EC 4.2.1.46). Catalysed by dTDP-glucose 4,6-dehydratase: rfbB (HH196_11070).
(3) dTDP-4-oxo-6-deoxy-D-glucose <=> dTDP-4-dehydro-beta-L-rhamnose (R06514, EC 5.1.3.13). Catalysed by dTDP-4-dehydrorhamnose 3,5-epimerase: rfbC (HH196_11080).
(4) dTDP-4-dehydro-beta-L-rhamnose => dTDP-L-rhamnose. dTDP-L-rhamnose + NADP+ <=> dTDP-4-dehydro-beta-L-rhamnose + NADPH + H+ (R02777, EC 1.1.1.133). Catalysed by dTDP-4-dehydrorhamnose reductase: rfbD (HH196_07455), rfbD (HH196_11085).

[Further reactions]
  D-Glucose 1-phosphate <=> D-Glucose 6-phosphate (R08639, EC 5.4.2.2). Catalysed by phosphoglucomutase: HH196_02910; phosphomannomutase / phosphoglucomutase: HH196_08730.
  1D-myo-Inositol 3-phosphate => myo-Inositol. 1D-myo-Inositol 3-phosphate + H2O <=> myo-Inositol + Orthophosphate (R01187, EC 3.1.3.25). Catalysed by myo-inositol-1(or 4)-monophosphatase: HH196_00675.
  D-Glucose => D-Glucose 6-phosphate. ATP + D-Glucose <=> ADP + D-Glucose 6-phosphate (R00299, EC 2.7.1.2). Catalysed by glucokinase: HH196_04940.

The pathway described above: Streptomycin biosynthesis - Marinobacterium sp. LSUCC0821
KEGG pathway marl00521
Class: Metabolism > Biosynthesis of other secondary metabolites

[Modules complete in this genome]
  dTDP-L-Rha biosynthesis, Glc-1P => dTDP-L-Rha (M00793)
